Tricarboxylic acid cycle in Legionella steelei

Class: Carbohydrate metabolism. Proteins placed by automatic annotation (unreviewed entries).

Sub-pathway: isocitrate from oxaloacetate
Step 1 of 2: citrate synthase (unknown stereospecificity) (EC 2.3.3.16); citrate (Si)-synthase (EC 2.3.3.1). Genes: gltA (Lste_1238, A0A0W0ZG85)
  oxaloacetate + acetyl-CoA + H2O = citrate + CoA + H(+) [RHEA:16845]
Step 1 of 2: citrate synthase (unknown stereospecificity) (EC 2.3.3.16); citrate (Si)-synthase (EC 2.3.3.1); 2-methylcitrate synthase (EC 2.3.3.5). Genes: prpC (Lste_1467, A0A0W0ZGM4)
  oxaloacetate + acetyl-CoA + H2O = citrate + CoA + H(+) [RHEA:16845]
  propanoyl-CoA + oxaloacetate + H2O = (2S,3S)-2-methylcitrate + CoA + H(+) [RHEA:23780]
Step 2 of 2: aconitate hydratase (EC 4.2.1.3). Genes: acnA_1 (Lste_1327, A0A0W0ZGP6)
  citrate = D-threo-isocitrate [RHEA:10336]
Step 2 of 2: aconitate hydratase (EC 4.2.1.3); 2-methylisocitrate dehydratase (EC 4.2.1.99). Genes: acnA_2 (Lste_2548, A0A0W0ZKJ7)
  citrate = D-threo-isocitrate [RHEA:10336]
  (2S,3R)-3-hydroxybutane-1,2,3-tricarboxylate = 2-methyl-cis-aconitate + H2O [RHEA:17941]

Sub-pathway: succinate from succinyl-CoA (ligase route)
Step 1 of 1: succinate--CoA ligase (ADP-forming) (EC 6.2.1.5); succinate--CoA ligase (GDP-forming) (EC 6.2.1.4). Genes: sucD (Lste_1635, A0A0W0ZGU1), succ (Lste_1636, A0A0W0ZI26)
  succinate + ATP + CoA = succinyl-CoA + ADP + phosphate [RHEA:17661]
  GTP + succinate + CoA = succinyl-CoA + GDP + phosphate [RHEA:22120]

Sub-pathway: fumarate from succinate (eukaryal route)
Step 1 of 1: succinate dehydrogenase (EC 1.3.5.1). Genes: sdhA_2 (Lste_1640, A0A0W0ZHF1)
  a quinone + succinate = fumarate + a quinol [RHEA:40523]

Sub-pathway: (S)-malate from fumarate
Step 1 of 1: fumarate hydratase (EC 4.2.1.2). Genes: fumC (Lste_2688, A0A0W0ZKI5)
  (S)-malate = fumarate + H2O [RHEA:12460]

Not placed at a step:
Other members. Genes: sdhD (Lste_1641, A0A0W0ZI40)
